Oxidative Phosphorylation in Prevotella pallens ATCC 700821
Subsystem of EMBL GEMs Prevotella pallens ATCC 700821, a genome-scale metabolic model of Prevotella pallens ATCC 700821. It holds 7 reactions and 10 genes.
The model file names no subsystems; reactions are grouped by the subsystem or pathway that their identifiers have in BiGG, VMH, KEGG or MetaCyc, so a group may be only a fragment of its pathway.

- ATP [cytosol] + H2O [cytosol] + Calcium [extracellular space] → ADP [cytosol] + Calcium [cytosol] + H+ [cytosol] + Phosphate [cytosol]. Calcium transport via ABC system (EC 3.6.3.8), encoded by WP_040595360.1.
- 2 H+ [cytosol] + 0.5 O2 [cytosol] + Ubiquinol-8 [cytosol] → H2O [cytosol] + Ubiquinone-8 [cytosol] + 2 H+ [extracellular space]. Cytochrome oxidase bd (ubiquinol-8: 2 protons), encoded by WP_006045979.1 and WP_006045980.1.
- 2 H+ [cytosol] + 0.5 O2 [cytosol] + Ubiquinol-8 [cytosol] → H2O [cytosol] + Ubiquinone-8 [cytosol] + 2 H+ [periplasm]. Cytochrome oxidase bd (ubiquinol-8: 2 protons) (periplasm), encoded by WP_006045979.1 and WP_006045980.1.
- L-Lactate + Ubiquinone-8 → Pyruvate + Ubiquinol-8 in the cytosol. L-Lactate dehydrogenase (ubiquinone) (EC 1.1.2.3), encoded by WP_006045483.1.
- L-Lactate + Menaquinone 8 → Menaquinol 8 + Pyruvate in the cytosol. L-Lactate dehydrogenase (menaquinone) (EC 1.1.2.3), encoded by WP_006045483.1.
- H+ + NADH + Ubiquinone-8 → NAD+ + Ubiquinol-8 in the cytosol. NADH dehydrogenase (ubiquinone-8 ), encoded by DX009_RS10140 [WP_006046353_1].
- H+ + NADPH + Oxidized thioredoxin → NADP+ + Reduced thioredoxin in the cytosol. Thioredoxin reductase (NADPH) (EC 1.8.1.9), encoded by DX009_RS09075 [WP_006044119_1] or WP_006044766.1 or trxB [WP_006046015_1] or WP_040595831.1 or (trxA [WP_004361992_1] and trxB [WP_006046015_1]) or (trxB [WP_006046015_1] and WP_040595831.1).